A KEGG organism pathway
Organism: Microbacterium jiangjiandongii (Prokaryotes > Bacteria > Actinomycetota > Microbacterium)
Genes are placed on KEGG's reference pathway by orthology. The organism may not use every step.
Only part of this genome's gene assignments is listed here.

## Reaction sequence 1
1. Pyruvate + Thiamin diphosphate => 2-(alpha-Hydroxyethyl)thiamine diphosphate. Pyruvate + Thiamin diphosphate <=> 2-(alpha-Hydroxyethyl)thiamine diphosphate + CO2 (R00014, EC 1.2.4.1). Catalysed by pyruvate dehydrogenase E1 component: aceE (QNO14_06970).
2. 2-(alpha-Hydroxyethyl)thiamine diphosphate + Enzyme N6-(lipoyl)lysine <=> [Dihydrolipoyllysine-residue acetyltransferase] S-acetyldihydrolipoyllysine + Thiamin diphosphate (R03270, EC 1.2.4.1). Catalysed by pyruvate dehydrogenase E1 component: aceE.
3. [Dihydrolipoyllysine-residue acetyltransferase] S-acetyldihydrolipoyllysine <=> Acetyl-CoA + Enzyme N6-(dihydrolipoyl)lysine. Acetyl-CoA + Enzyme N6-(dihydrolipoyl)lysine <=> CoA + [Dihydrolipoyllysine-residue acetyltransferase] S-acetyldihydrolipoyllysine (R02569, EC 2.3.1.12). Catalysed by pyruvate dehydrogenase E2 component (dihydrolipoyllysine-residue acetyltransferase): sucB (QNO14_06605).
* Alternative to steps 1-3: Pyruvate => Acetyl-CoA. Pyruvate + CoA + NAD+ <=> Acetyl-CoA + CO2 + NADH + H+ (R00209, EC 1.2.1.104). Catalysed by pyruvate dehydrogenase E1 component: aceE; dihydrolipoyl dehydrogenase: lpdA (QNO14_05120), lpdA (QNO14_06600); pyruvate dehydrogenase E2 component (dihydrolipoyllysine-residue acetyltransferase): sucB.
4. Enzyme N6-(dihydrolipoyl)lysine <=> Enzyme N6-(lipoyl)lysine. Enzyme N6-(dihydrolipoyl)lysine + NAD+ <=> Enzyme N6-(lipoyl)lysine + NADH + H+ (R07618, EC 1.8.1.4). Catalysed by dihydrolipoyl dehydrogenase: lpdA.

## Further reactions
* Acetyl-CoA <=> Acetyl phosphate. Acetyl-CoA + Orthophosphate <=> CoA + Acetyl phosphate (R00230, EC 2.3.1.8). Catalysed by phosphate acetyltransferase: pta (QNO14_11045).
* Phosphoenolpyruvate => Pyruvate. ATP + Pyruvate <=> ADP + Phosphoenolpyruvate (R00200, EC 2.7.1.40). Catalysed by pyruvate kinase: pyk (QNO14_06080).
* Acetyl-CoA + Formate <=> Pyruvate. Acetyl-CoA + Formate <=> CoA + Pyruvate (R00212, EC 2.3.1.54). Catalysed by formate C-acetyltransferase: pflB (QNO14_04015).
* Acetate <=> Acetyl adenylate. ATP + Acetate <=> Diphosphate + Acetyl adenylate (R00316, EC 6.2.1.1). Catalysed by acetyl-CoA synthetase: acs (QNO14_10930).
* Acetyl adenylate <=> Acetyl-CoA. Acetyl adenylate + CoA <=> AMP + Acetyl-CoA (R00236, EC 6.2.1.1). Catalysed by acetyl-CoA synthetase: acs.
* Acetyl-CoA => (S)-Malate. (S)-Malate + CoA <=> Acetyl-CoA + H2O + Glyoxylate (R00472, EC 2.3.3.9). Catalysed by malate synthase: aceB (QNO14_11665).
* Pyruvate => Oxaloacetate. ATP + Pyruvate + HCO3- <=> ADP + Orthophosphate + Oxaloacetate (R00344, EC 6.4.1.1). Catalysed by pyruvate carboxylase: QNO14_05160.
* Pyruvate => Acetate. Pyruvate + Ubiquinone + H2O <=> Acetate + Ubiquinol + CO2 (R03145, EC 1.2.5.1). Catalysed by pyruvate dehydrogenase (quinone): poxB (QNO14_04930).
* Acetyl-CoA => alpha-Isopropylmalate. alpha-Isopropylmalate + CoA <=> Acetyl-CoA + 3-Methyl-2-oxobutanoic acid + H2O (R01213, EC 2.3.3.13). Catalysed by 2-isopropylmalate synthase: leuA (QNO14_07115).
* Phosphoenolpyruvate => Pyruvate. Nucleoside triphosphate + Pyruvate <=> NDP + Phosphoenolpyruvate (R02320, EC 2.7.1.40). Catalysed by pyruvate kinase: pyk.
* Oxaloacetate <=> Phosphoenolpyruvate. GTP + Oxaloacetate <=> GDP + Phosphoenolpyruvate + CO2 (R00431, EC 4.1.1.32). Catalysed by phosphoenolpyruvate carboxykinase (GTP): QNO14_02925.
* Oxaloacetate <=> Phosphoenolpyruvate. ITP + Oxaloacetate <=> IDP + Phosphoenolpyruvate + CO2 (R00726, EC 4.1.1.32). Catalysed by phosphoenolpyruvate carboxykinase (GTP): QNO14_02925.

This pathway is Pyruvate metabolism - Microbacterium jiangjiandongii.
KEGG pathway mji00620
Class: Metabolism > Carbohydrate metabolism

## Modules complete in this genome
* Phosphate acetyltransferase-acetate kinase pathway, acetyl-CoA => acetate (M00579)
* Pyruvate oxidation, pyruvate => acetyl-CoA (M00307)
